Path2Models BMID000000142267: Glycosaminoglycan degradation
Organism: Modestobacter marinus
1 reaction and 2 genes.
The model assigns no subsystems; reactions are grouped by the KEGG pathway of their KEGG reaction, so a group may be only a fragment of its pathway. Arrows are two-way because the pipeline did not curate directions.

- H2O + MNXM9339 <-> D-glucopyranuronate + MNXM9322 in the intracellular. MNXR17580_i (EC 3.2.1.31), encoded by MODMU_2198 or MODMU_3019. KEGG R07818.

Genes: MODMU_2198, MODMU_3019